# Miura type epiphyseal chondrodysplasia

Organism: Mus musculus
Source: Rat Genome Database disease ontology annotations
Evidence codes: ISO sequence orthology

A bone developmental disease characterized by tall stature, scoliosis and macrodactyly of the great toes that has material basis in heterozygous mutation in the NPR2 gene on chromosome 9p13.

Genes annotated directly (1):
- Npr2 (natriuretic peptide receptor 2): ISO from OMIM; ISO from ClinVar PMID:15146390

Identifier: DOID:0070316
Synonyms: ECDM; Miura type of epiphyseal chondrodysplasia; tall stature-scoliosis-macrodactyly of the great toes syndrome; tall stature-scoliosis-macrodactyly of the halluces syndrome
Parent terms: is a autosomal dominant disease; is a bone development disease; is a osteochondrodysplasia
